DNA replication in Anaerosphaera multitolerans

Class: Genetic information processing. Proteins placed by automatic annotation (unreviewed entries).

Member: ribonucleoside-diphosphate reductase (EC 1.17.4.1). Genes: EF514_10555 (A0A437S460), EF514_10550 (A0A437S480)
  a 2'-deoxyribonucleoside 5'-diphosphate + [thioredoxin]-disulfide + H2O = a ribonucleoside 5'-diphosphate + [thioredoxin]-dithiol [RHEA:23252]
